EMBL GEMs Acidaminococcus timonensis Marseille P2764: Citric Acid Cycle
Organism: Acidaminococcus timonensis Marseille P2764
6 reactions and 7 genes.
The model file names no subsystems; reactions are grouped by the subsystem or pathway that their identifiers have in BiGG, VMH, KEGG or MetaCyc, so a group may be only a fragment of its pathway.

1. Aconitase (ACONT), EC 4.2.1.3
   Citrate ⇌ Isocitrate  (cytosol)
   Genes: BQ5462_RS03415

2. Aconitase (half-reaction B, Isocitrate hydro-lyase) (ACONTb), EC 4.2.1.3
   Cis-Aconitate + H2O ⇌ Isocitrate  (cytosol)
   Genes: BQ5462_RS03375 or BQ5462_RS03415

3. Isocitrate dehydrogenase (NADP) (ICDHyr), EC 1.1.1.42
   Isocitrate + Nicotinamide adenine dinucleotide phosphate ⇌ 2-Oxoglutarate + CO2 + Nicotinamide adenine dinucleotide phosphate - reduced  (cytosol)
   Genes: BQ5462_RS05110

4. Aconitase (half-reaction A, Citrate hydro-lyase) (ACONTa), EC 4.2.1.3
   Citrate ⇌ Cis-Aconitate + H2O  (cytosol)
   Genes: BQ5462_RS03375 or BQ5462_RS03415

5. Citrate lyase (CITL), EC 4.1.3.6
   Citrate → Acetate + Oxaloacetate  (cytosol)
   Genes: citF and BQ5462_RS04405 and citD

6. Fumarase (FUM), EC 4.2.1.2
   Fumarate + H2O ⇌ L-Malate  (cytosol)
   Genes: fumC